Organism: Hymenobacter rubripertinctus. Proteins placed by automatic annotation (unreviewed entries).

Sub-pathway: phosphatidylethanolamine from CDP-diacylglycerol
Step 2 of 2: phosphatidylserine decarboxylase (EC 4.1.1.65). Genes: psd (D0T11_04885, A0A418R4T1)
  a 1,2-diacyl-sn-glycero-3-phospho-L-serine + H(+) = a 1,2-diacyl-sn-glycero-3-phosphoethanolamine + CO2 [RHEA:20828]

Pathway: phosphatidylethanolamine biosynthesis (phospholipid metabolism) in Hymenobacter rubripertinctus.
